MapMan bin: Protein biosynthesis > ribosome biogenesis > small ribosomal subunit (SSU) > SSU processome
Species: Capsicum annuum
Database: MapMan bin assignment (PLAZA 5.0)
Identifier: 17.1.3.2
Parent bin: Protein biosynthesis > ribosome biogenesis > small ribosomal subunit (SSU)
Child terms with annotated genes: Protein biosynthesis > ribosome biogenesis > small ribosomal subunit (SSU) > SSU processome > pre-40S ribosomal subunit nuclear assembly (41); Protein biosynthesis > ribosome biogenesis > small ribosomal subunit (SSU) > SSU processome > pre-40S ribosomal subunit nuclear export (4)

Protein biosynthesis > ribosome biogenesis > small ribosomal subunit (SSU) > SSU processome > pre-40S ribosomal subunit nuclear assembly (41):
- CAN.G1001.14
- CAN.G1001.18
- CAN.G1015.4
- CAN.G1018.15
- CAN.G1021.25
- CAN.G1021.26
- CAN.G1038.14
- CAN.G1131.26
- CAN.G1166.4
- CAN.G1166.5
- CAN.G125.1
- CAN.G128.67
- CAN.G1334.3
- CAN.G1433.27
- CAN.G1465.7
- CAN.G1465.8
- CAN.G1839.8
- CAN.G184.38
- CAN.G209.6
- CAN.G219.70
- CAN.G23.24
- CAN.G317.8
- CAN.G317.9
- CAN.G3433.1
- CAN.G358.87
- CAN.G358.90
- CAN.G363.3
- CAN.G397.37
- CAN.G438.78
- CAN.G479.45
- CAN.G485.19
- CAN.G485.20
- CAN.G492.78
- CAN.G497.25
- CAN.G497.54
- CAN.G553.11
- CAN.G574.29
- CAN.G619.12
- CAN.G6400.1
- CAN.G641.37
- CAN.G765.24

Protein biosynthesis > ribosome biogenesis > small ribosomal subunit (SSU) > SSU processome > pre-40S ribosomal subunit nuclear export (4):
CAN.G574.17 CAN.G851.13 CAN.G851.15 CAN.G874.67
